Organism: Chauna torquata. Proteins placed by automatic annotation (unreviewed entries).

Other members. Genes: Nae1 (CHATOR_R04717, A0A7L0JJ81), Uba3 (CHATOR_R10189, A0A7L0K430)

Pathway: protein neddylation (protein modification) in Chauna torquata.
